Pathway: Vitamin B6 metabolism - Mycobacterium lentiflavum
KEGG pathway mlw00750
Organism: Mycobacterium lentiflavum (Prokaryotes > Bacteria > Actinomycetota > Mycobacterium)
Projected from a reference pathway through KEGG orthologs, so not all of it need apply to this organism.
Class: Metabolism > Metabolism of cofactors and vitamins

Reactions
* 2-Oxo-3-hydroxy-4-phosphobutanoate <=> O-Phospho-4-hydroxy-L-threonine. O-Phospho-4-hydroxy-L-threonine + 2-Oxoglutarate <=> 2-Oxo-3-hydroxy-4-phosphobutanoate + L-Glutamate (R05085, EC 2.6.1.52). Catalysed by phosphoserine aminotransferase: serC (MJO58_23185).
* Pyridoxine phosphate => Pyridoxal phosphate. Pyridoxine phosphate + Oxygen <=> Hydrogen peroxide + Pyridoxal phosphate (R00278, EC 1.4.3.5). Catalysed by pyridoxamine 5'-phosphate oxidase: pdxH (MJO58_23160).
* D-Ribose 5-phosphate + D-Glyceraldehyde 3-phosphate + L-Glutamine => Pyridoxal phosphate. D-Ribose 5-phosphate + D-Glyceraldehyde 3-phosphate + L-Glutamine <=> Pyridoxal phosphate + L-Glutamate + 3 H2O + Orthophosphate (R10089, EC 4.3.3.6). Catalysed by pyridoxal 5'-phosphate synthase pdxS subunit: pdxS (MJO58_10550); pyridoxal 5'-phosphate synthase pdxT subunit: pdxT (MJO58_10560).
* O-Phospho-4-hydroxy-L-threonine => 4-Hydroxy-L-threonine. O-Phospho-4-hydroxy-L-threonine + H2O <=> 4-Hydroxy-L-threonine + Orthophosphate (R05086, EC 4.2.3.1). Catalysed by threonine synthase: thrC (MJO58_20215).
* Pyridoxine <=> Pyridoxal. Pyridoxine + NADP+ <=> Pyridoxal + NADPH + H+ (R01708, EC 1.1.1.65). Catalysed by pyridoxine 4-dehydrogenase: MJO58_04165, MJO58_07190, MJO58_10495.
* Pyridoxine <=> Pyridoxal. Pyridoxine + Oxygen <=> Pyridoxal + Hydrogen peroxide (R01711, EC 1.4.3.5). Catalysed by pyridoxamine 5'-phosphate oxidase: pdxH.
* Pyridoxamine phosphate => Pyridoxal phosphate. Pyridoxamine phosphate + H2O + Oxygen <=> Pyridoxal phosphate + Ammonia + Hydrogen peroxide (R00277, EC 1.4.3.5). Catalysed by pyridoxamine 5'-phosphate oxidase: pdxH.
* Pyridoxamine <=> Pyridoxal. Pyridoxamine + H2O + Oxygen <=> Pyridoxal + Ammonia + Hydrogen peroxide (R01710, EC 1.4.3.5). Catalysed by pyridoxamine 5'-phosphate oxidase: pdxH.

Modules complete in this genome
* Pyridoxal phosphate biosynthesis, R5P + glyceraldehyde-3P + glutamine => pyridoxal-P (M00916)
